LPS core biosynthesis in Xylanibacter ruminicola 23

Class: Bacterial outer membrane biogenesis. Proteins placed by automatic annotation (unreviewed entries).

Member: lipid IVA 3-deoxy-D-manno-octulosonic acid transferase (EC 2.4.99.12). Genes: PRU_2166 (D5EUZ4)
  lipid IVA (E. coli) + CMP-3-deoxy-beta-D-manno-octulosonate = alpha-Kdo-(2->6)-lipid IVA (E. coli) + CMP + H(+) [RHEA:28066]
